# Sulfur relay system - Phreatobacter aquaticus
KEGG pathway paqt04122
Organism: Phreatobacter aquaticus (Prokaryotes > Bacteria > Alphaproteobacteria > Phreatobacter)
Projected from a reference pathway through KEGG orthologs, so not all of it need apply to this organism.
Only part of this genome's gene assignments is listed here.
Class: Genetic Information Processing > Folding, sorting and degradation

Ubiquitin and ubiquitin-like proteins (Ubls) are signalling messengers that control many cellular functions, such as cell proliferation, apoptosis, and DNA repair. It is suggested that Ub-protein modification evolved from prokaryotic sulfurtransfer systems. Molybdenum cofactor (Moco) and thiamin are sulfur-containing cofactors whose biosynthesis includes a key sulfur transfer step that uses unique sulfur carrier proteins, MoaD and ThiS. Ubiquitin, MoaD, and ThiS are all structurally related proteins whose C-termini are activated through adenylation by homologous E1-like enzymes. s2T biosynthesis may share similar chemistry with Moco and thiamin synthesis. In Saccharomyces cerevisiae, Urm1 and Uba4 function as part of a ubl protein conjugation system, though they have sequence homology to bacterial sulfur-transfer enzymes and the ability to function in sulfur transfer.

Interactions and regulation (reference wiring, genes placed by orthology)
* E8L99_18680 [iscS] activates sseA.
* E8L99_18680 [iscS] activates E8L99_14865 [tusA].
* moaD binds moeB.
* moaD activates E8L99_22195 [MOCS2B].
* E8L99_18680 [iscS] activates moeB.

Genes
* mnmA (E8L99_23430): tRNA 2-thiouridine(34) synthase MnmA [K00566; EC 2.8.1.13]
* sseA (E8L99_16440): 3-mercaptopyruvate sulfurtransferase [K01011; EC 2.8.1.1, 2.8.1.2]
* E8L99_22195: molybdenum cofactor biosynthesis protein MoaE [K03635; EC 2.8.1.12]
* moaD (E8L99_05115): sulfur-carrier protein [K03636]
* moaC (E8L99_17880): cyclic pyranopterin monophosphate synthase MoaC [K03637; EC 4.6.1.17]
* moaA (E8L99_07455): GTP 3',8-cyclase MoaA [K03639; EC 4.1.99.22]
* moaA (E8L99_13950): GTP 3',8-cyclase MoaA [K03639; EC 4.1.99.22]
* E8L99_05195: molybdopterin adenylyltransferase [K03831; EC 2.7.7.75]
* E8L99_14865: sulfurtransferase TusA family protein [K04085; EC 2.8.1.-]
* E8L99_18680: cysteine desulfurase [K04487; EC 2.8.1.7]
* moeB (E8L99_05010): molybdopterin-synthase adenylyltransferase MoeB [K21029; EC 2.7.7.80]
